Organism: Algoriphagus zhangzhouensis. Proteins placed by automatic annotation (unreviewed entries).

Sub-pathway: L-tryptophan from chorismate
Step 2 of 5: anthranilate phosphoribosyltransferase (EC 2.4.2.18). Genes: trpD (SAMN04488108_3757, A0A1M7ZJE7)
  N-(5-phospho-beta-D-ribosyl)anthranilate + diphosphate = 5-phospho-alpha-D-ribose 1-diphosphate + anthranilate [RHEA:11768]
Step 3 of 5: phosphoribosylanthranilate isomerase (EC 5.3.1.24). Genes: SAMN04488108_0768 (A0A1M7Z697), trpF (SAMN04488108_3759, A0A1M7ZJ58)
  N-(5-phospho-beta-D-ribosyl)anthranilate = 1-(2-carboxyphenylamino)-1-deoxy-D-ribulose 5-phosphate [RHEA:21540]
Step 4 of 5: indole-3-glycerol-phosphate synthase (EC 4.1.1.48). Genes: trpC (SAMN04488108_3758, A0A1M7ZJ73)
  1-(2-carboxyphenylamino)-1-deoxy-D-ribulose 5-phosphate + H(+) = (1S,2R)-1-C-(indol-3-yl)glycerol 3-phosphate + CO2 + H2O [RHEA:23476]
Step 5 of 5: tryptophan synthase (EC 4.2.1.20). Genes: trpB (SAMN04488108_3760, A0A1M7ZJA4), trpA (SAMN04488108_3761, A0A1M7ZJH0)
  (1S,2R)-1-C-(indol-3-yl)glycerol 3-phosphate + L-serine = D-glyceraldehyde 3-phosphate + L-tryptophan + H2O [RHEA:10532]

Pathway: L-tryptophan biosynthesis (amino-acid biosynthesis) in Algoriphagus zhangzhouensis.
